Peptidoglycan recycling in Zhongshania antarctica

Class: Cell wall biogenesis. Proteins placed by automatic annotation (unreviewed entries).

Member: anhydro-N-acetylmuramic acid kinase (EC 2.7.1.170). Genes: anmK (HNQ57_001879, A0A840R5E5)
  1,6-anhydro-N-acetyl-beta-muramate + ATP + H2O = N-acetyl-D-muramate 6-phosphate + ADP + H(+) [RHEA:24952]
Member: UDP-N-acetylmuramate L-alanyl-gamma-D-glutamyl-meso-2,6-diaminoheptanedioate ligase (EC 6.3.2.45). Genes: mpl (HNQ57_002485, A0A840R6U8)
  UDP-N-acetyl-alpha-D-muramate + L-alanyl-gamma-D-glutamyl-meso-2,6-diaminopimelate + ATP = UDP-N-acetyl-alpha-D-muramoyl-L-alanyl-gamma-D-glutamyl-meso-2,6-diaminopimelate + ADP + phosphate + H(+) [RHEA:29563]
